One subsystem of Path2Models BMID000000142399, a genome-scale metabolic model of Azospirillum brasilense Sp245: 10 reactions and 9 genes.
The model assigns no subsystems; reactions are grouped by the KEGG pathway of their KEGG reaction, so a group may be only a fragment of its pathway. Arrows are two-way because the pipeline did not curate directions.

- H2O + 5,6-dihydrouracil <-> H(+) + N-carbamoyl-beta-alaninate in the intracellular. 5,6-Dihydrouracil amidohydrolase (EC 3.5.2.2), encoded by AZOBR_p210124.
- H(+) + 5'-S-methyl-5'-thioadenosine + spermine(4+) <-> spermidine(3+) + S-adenosylmethioninaminium in the intracellular. S-adenosylmethioninamine:spermidine 3-aminopropyltransferase (EC 2.5.1.16, 2.5.1.22), encoded by AZOBR_10447.
- H2O + acryloyl-CoA(4-) <-> 3-hydroxypropanoyl-CoA(4-) in the intracellular. 3-Hydroxypropionyl-CoA hydro-lyase (EC 4.2.1.116, 4.2.1.17), encoded by AZOBR_10280 or AZOBR_110123.
- H(+) + malonyl-CoA(5-) <-> CO(2) + acetyl-CoA(4-) in the intracellular. malonyl-CoA carboxy-lyase (acetyl-CoA-forming) (EC 4.1.1.9), encoded by AZOBR_100234.
- CoA + 3-oxopropanoate + NAD(+) <-> NADH(2-) + CO(2) + acetyl-CoA(4-) in the intracellular. 3-Oxopropanoate:NAD+ oxidoreductase (decarboxylating, CoA-acetylating) (EC 1.2.1.-, 1.2.1.18, 1.2.1.27), encoded by AZOBR_p210063.
- CO(2) + acetyl-CoA(4-) + NADPH <-> CoA + 3-oxopropanoate + NADP(+) in the intracellular. 3-Oxopropanoate:NADP+ oxidoreductase (decarboxylating, CoA-acetylating) (EC 1.2.1.-, 1.2.1.18), encoded by AZOBR_p210063.
- 3-oxopropanoate + L-alanine zwitterion <-> beta-alanine zwitterion + pyruvate in the intracellular. L-Alanine:3-oxopropanoate aminotransferase (EC 2.6.1.18), encoded by AZOBR_p210064.
- H(+) + diphosphate(3-) + AMP + (R)-pantothenate <-> beta-alanine zwitterion + ATP + (R)-pantoate in the intracellular. (R)-Pantoate:beta-alanine ligase (AMP-forming) (EC 6.3.2.1), encoded by AZOBR_140166.
- H(+) + L-aspartate(1-) <-> CO(2) + beta-alanine zwitterion in the intracellular. L-aspartate 1-carboxy-lyase (beta-alanine-forming) (EC 4.1.1.11, 4.1.1.15), encoded by AZOBR_p1100029.
- 3-oxopropanoate + L-glutamate <-> beta-alanine zwitterion + 2-oxoglutarate in the intracellular. beta-alanine:2-oxoglutarate aminotransferase (EC 2.6.1.19, 2.6.1.55), encoded by AZOBR_p210064.

Genes: AZOBR_p210124, AZOBR_10447, AZOBR_10280, AZOBR_110123, AZOBR_100234, AZOBR_p210063, AZOBR_p210064, AZOBR_140166, AZOBR_p1100029

Subsystem: beta-Alanine metabolism